# Streptomycin biosynthesis - Corynebacterium appendicis
KEGG pathway capp00521
Organism: Corynebacterium appendicis (Prokaryotes > Bacteria > Actinomycetota > Corynebacterium)
The steps and any description are KEGG's general ones. This genome's genes are matched to them by orthology.
Class: Metabolism > Biosynthesis of other secondary metabolites

Streptomycin is an aminocyclitol-aminoglycoside antibiotic produced by Streptomyces griseus. Streptomycin consists of aminocyclitol (streptidine), 6-deoxyhexose (streptose), and N-methyl-L-glucosamine moieties, which are formed by independent biosynthetic pathways. All of the moieties are derived from D-glucose. The streptidine moiety is synthesized via myo-inositol, which is then oxidized at C-1 and transaminated to give scyllo-inosamine. After phosphorylation, the compound is transamidinated by arginine. The same procedure is repeated at the C-3 position. The streptose moiety is made from D-glucose via a dTDP-glucose pathway. The exact biosynthetic route for the N-methyl-L-glucosamine moiety is unknown, though the biosynthetic gene cluster have been proposed.

## dTDP-L-Rha biosynthesis, Glc-1P => dTDP-L-Rha (module M00793, complete in this genome)
1) D-Glucose 1-phosphate => dTDP-glucose. dTTP + D-Glucose 1-phosphate <=> Diphosphate + dTDP-glucose (R02328, EC 2.7.7.24). Catalysed by glucose-1-phosphate thymidylyltransferase: rmlA1 (CAPP_00935).
2) dTDP-glucose => dTDP-4-oxo-6-deoxy-D-glucose. dTDP-glucose <=> dTDP-4-oxo-6-deoxy-D-glucose + H2O (R06513, EC 4.2.1.46). Catalysed by dTDP-glucose 4,6-dehydratase: rmlB (CAPP_00945).
3) dTDP-4-oxo-6-deoxy-D-glucose <=> dTDP-4-dehydro-beta-L-rhamnose (R06514, EC 5.1.3.13). Catalysed by dTDP-4-dehydrorhamnose 3,5-epimerase/reductase: rfbC (CAPP_00940).
4) dTDP-4-dehydro-beta-L-rhamnose => dTDP-L-rhamnose. dTDP-L-rhamnose + NADP+ <=> dTDP-4-dehydro-beta-L-rhamnose + NADPH + H+ (R02777, EC 1.1.1.133). Catalysed by dTDP-4-dehydrorhamnose 3,5-epimerase/reductase: rfbC.

## Further reactions
  D-Glucose 1-phosphate <=> D-Glucose 6-phosphate (R08639, EC 5.4.2.2). Catalysed by phosphoglucomutase: pgm (CAPP_09375).
  1D-myo-Inositol 3-phosphate => myo-Inositol. 1D-myo-Inositol 3-phosphate + H2O <=> myo-Inositol + Orthophosphate (R01187, EC 3.1.3.25). Catalysed by myo-inositol-1(or 4)-monophosphatase: impA (CAPP_07675).
  D-Glucose => D-Glucose 6-phosphate. ATP + D-Glucose <=> ADP + D-Glucose 6-phosphate (R00299, EC 2.7.1.2). Catalysed by glucokinase: glkA (CAPP_08000).

## Compounds on the reference map, across all species
D-Glucose; D-Glucose 6-phosphate; D-Glucose 1-phosphate; myo-Inositol; Streptomycin; dTDP-4-dehydro-beta-L-rhamnose; 2,4,6/3,5-Pentahydroxycyclohexanone; dTDP-glucose; Streptidine 6-phosphate; Streptomycin 6-phosphate; 1-Amino-1-deoxy-scyllo-inositol; Dihydrostreptomycin 6-phosphate; 1-Amino-1-deoxy-scyllo-inositol 4-phosphate; 1-Guanidino-1-deoxy-scyllo-inositol 4-phosphate; 1D-1-Guanidino-3-amino-1,3-dideoxy-scyllo-inositol; dTDP-L-rhamnose; dTDP-L-dihydrostreptose; 1D-myo-Inositol 3-phosphate; 1-Guanidino-1-deoxy-scyllo-inositol; 1D-1-Guanidino-1-deoxy-3-dehydro-scyllo-inositol; O-(1->4)-alpha-L-Dihydrostreptosyl-streptidine 6-phosphate; NDP-N-methyl-L-glucosamine; N1-Amidinostreptamine 6-phosphate; dTDP-4-oxo-6-deoxy-D-glucose

## Modules complete in this genome
  dTDP-L-Rha biosynthesis, Glc-1P => dTDP-L-Rha (M00793)

## Related pathways
  Polyketide sugar unit biosynthesis
